Pathway: Amino sugar and nucleotide sugar metabolism - Pseudoalteromonas espejiana
KEGG pathway pea00520
Organism: Pseudoalteromonas espejiana (Prokaryotes > Bacteria > other Gammaproteobacteria > Pseudoalteromonas)
Derived from the reference map by orthology, which does not show that the pathway is active here.
Class: Metabolism > Glycan biosynthesis and metabolism

[UDP-MurNAc biosynthesis, Fru-6P => UDP-MurNAc (module M00995, complete in this genome)]
Step 1: D-Fructose 6-phosphate => D-Glucosamine 6-phosphate. L-Glutamine + D-Fructose 6-phosphate <=> L-Glutamate + D-Glucosamine 6-phosphate (R00768, EC 2.6.1.16). Catalysed by glutamine---fructose-6-phosphate transaminase (isomerizing): glmS (PESP_a3846).
Step 2: D-Glucosamine 6-phosphate <=> alpha-D-Glucosamine 1-phosphate. alpha-D-Glucosamine 1-phosphate <=> D-Glucosamine 6-phosphate (R02060, EC 5.4.2.10). Catalysed by phosphoglucosamine mutase: glmM (PESP_a0496), glmM (PESP_a1187).
Step 3: alpha-D-Glucosamine 1-phosphate => N-Acetyl-alpha-D-glucosamine 1-phosphate. Acetyl-CoA + alpha-D-Glucosamine 1-phosphate <=> CoA + N-Acetyl-alpha-D-glucosamine 1-phosphate (R05332, EC 2.3.1.157). Catalysed by bifunctional UDP-N-acetylglucosamine pyrophosphorylase / glucosamine-1-phosphate N-acetyltransferase: glmU (PESP_a3852).
Step 4: N-Acetyl-alpha-D-glucosamine 1-phosphate => UDP-N-acetyl-alpha-D-glucosamine. UTP + N-Acetyl-alpha-D-glucosamine 1-phosphate <=> Diphosphate + UDP-N-acetyl-alpha-D-glucosamine (R00416, EC 2.7.7.23). Catalysed by bifunctional UDP-N-acetylglucosamine pyrophosphorylase / glucosamine-1-phosphate N-acetyltransferase: glmU.
Step 5: UDP-N-acetyl-alpha-D-glucosamine => UDP-N-acetyl-3-(1-carboxyvinyl)-D-glucosamine. Phosphoenolpyruvate + UDP-N-acetyl-alpha-D-glucosamine <=> UDP-N-acetyl-3-(1-carboxyvinyl)-D-glucosamine + Orthophosphate (R00660, EC 2.5.1.7). Catalysed by UDP-N-acetylglucosamine 1-carboxyvinyltransferase: murA (PESP_a3334).
Step 6: UDP-N-acetyl-3-(1-carboxyvinyl)-D-glucosamine => UDP-N-acetylmuramate. UDP-N-acetylmuramate + NAD+ <=> UDP-N-acetyl-3-(1-carboxyvinyl)-D-glucosamine + NADH + H+ (R03191, EC 1.3.1.98). Catalysed by UDP-N-acetylmuramate dehydrogenase: murB (PESP_a3732). Alternatively: UDP-N-acetylmuramate + NADP+ <=> UDP-N-acetyl-3-(1-carboxyvinyl)-D-glucosamine + NADPH + H+ (R03192, EC 1.3.1.98). Catalysed by UDP-N-acetylmuramate dehydrogenase: murB.

[UDP-MurNAc biosynthesis, anhMurNAc => UDP-MurNAc (module M00996, complete in this genome)]
Step 1: 1,6-Anhydro-N-acetyl-beta-muramate => N-Acetylmuramic acid 6-phosphate. ATP + 1,6-Anhydro-N-acetyl-beta-muramate + H2O <=> ADP + N-Acetylmuramic acid 6-phosphate (R12755, EC 2.7.1.170). Catalysed by anhydro-N-acetylmuramic acid kinase: anmK (PESP_b0249).
Step 2: N-Acetylmuramic acid 6-phosphate => N-Acetylmuramate. N-Acetylmuramic acid 6-phosphate + H2O <=> N-Acetylmuramate + Orthophosphate (R11785, EC 3.1.3.105). Catalysed by N-acetyl-D-muramate 6-phosphate phosphatase: gph (PESP_a1831).
Step 3: N-Acetylmuramate => N-Acetylmuramic acid alpha-1-phosphate. N-Acetylmuramate + ATP <=> N-Acetylmuramic acid alpha-1-phosphate + ADP (R11024, EC 2.7.1.221). Catalysed by N-acetylmuramate 1-kinase: PESP_a0598.
Step 4: N-Acetylmuramic acid alpha-1-phosphate => UDP-N-acetylmuramate. N-Acetylmuramic acid alpha-1-phosphate + UTP <=> UDP-N-acetylmuramate + Diphosphate (R11025, EC 2.7.7.99). Catalysed by N-acetyl-alpha-D-muramate 1-phosphate uridylyltransferase: PESP_a0599.

[UDP-Glc biosynthesis, Glc => UDP-Glc (module M00549, complete in this genome)]
Step 1: alpha-D-Glucose => alpha-D-Glucose 6-phosphate. ATP + alpha-D-Glucose <=> ADP + alpha-D-Glucose 6-phosphate (R01786, EC 2.7.1.2). Catalysed by glucokinase: glk (PESP_a1692).
Step 2: alpha-D-Glucose 6-phosphate <=> D-Glucose 1-phosphate. D-Glucose 1-phosphate <=> alpha-D-Glucose 6-phosphate (R00959, EC 5.4.2.2). Catalysed by phosphoglucomutase: pgm (PESP_a2050).
Step 3: D-Glucose 1-phosphate <=> UDP-glucose. UTP + D-Glucose 1-phosphate <=> Diphosphate + UDP-glucose (R00289, EC 2.7.7.9). Catalysed by UTP--glucose-1-phosphate uridylyltransferase: galU (PESP_a0514), galU (PESP_a2928).

[UDP-Gal biosynthesis, Gal => UDP-Gal (module M00554, complete in this genome)]
Step 1: alpha-D-Galactose => alpha-D-Galactose 1-phosphate. ATP + alpha-D-Galactose <=> ADP + alpha-D-Galactose 1-phosphate (R01092, EC 2.7.1.6). Catalysed by galactokinase: galK (PESP_a0257).
Step 2: alpha-D-Galactose 1-phosphate <=> UDP-alpha-D-galactose. UDP-glucose + alpha-D-Galactose 1-phosphate <=> D-Glucose 1-phosphate + UDP-alpha-D-galactose (R00955, EC 2.7.7.12). Catalysed by UDPglucose--hexose-1-phosphate uridylyltransferase: galT (PESP_a0258).

[UDP-Galf biosynthesis, UDP-Glc => UDP-Galf (module M01004, complete in this genome)]
Step 1: UDP-glucose <=> UDP-alpha-D-galactose (R00291, EC 5.1.3.2). Catalysed by UDP-glucose 4-epimerase: galE (PESP_a0259), galE (PESP_a0532).
Step 2: UDP-alpha-D-galactose <=> UDP-alpha-D-galactofuranose (R00505, EC 5.4.99.9). Catalysed by UDP-galactopyranose mutase: glf (PESP_a2850).

[Further reactions]
  UDP-glucose => UDP-glucuronate. UDP-glucose + H2O + 2 NAD+ <=> UDP-glucuronate + 2 NADH + 2 H+ (R00286, EC 1.1.1.22). Catalysed by UDPglucose 6-dehydrogenase: ugd (PESP_a0513).
  UDP-N-acetyl-alpha-D-glucosamine <=> UDP-N-acetyl-D-galactosamine (R00418, EC 5.1.3.7). Catalysed by UDP-N-acetylglucosamine/UDP-N-acetyl-alpha-D-glucosaminouronate 4-epimerase: wbpP (PESP_a0479).
  N-Acetyl-D-glucosamine => N-Acetyl-D-glucosamine 6-phosphate. Protein N(pi)-phospho-L-histidine + N-Acetyl-D-glucosamine <=> Protein histidine + N-Acetyl-D-glucosamine 6-phosphate (R05199, EC 2.7.1.193). Catalysed by sugar PTS system EIIA component: bglF (PESP_a1653).
  N-Acetyl-D-glucosamine => N-Acetyl-alpha-D-glucosamine 1-phosphate. N-Acetyl-D-glucosamine + ATP <=> N-Acetyl-alpha-D-glucosamine 1-phosphate + ADP (R08968, EC 2.7.1.162, 2.7.1.-). Catalysed by N-acetylmuramate 1-kinase: PESP_a0598.
  Chitobiose => N-Acetyl-D-glucosamine. Chitobiose + H2O <=> 2 N-Acetyl-D-glucosamine (R00022, EC 3.2.1.52). Catalysed by beta-N-acetylhexosaminidase: nagZ (PESP_b0181).
  N-Acetylmuramate => N-Acetylmuramic acid 6-phosphate. N-Acetylmuramate + Protein N(pi)-phospho-L-histidine <=> N-Acetylmuramic acid 6-phosphate + Protein histidine (R08559, EC 2.7.1.192). Catalysed by sugar PTS system EIIA component: bglF.
  alpha-D-Glucose 6-phosphate <=> beta-D-Fructose 6-phosphate (R02740, EC 5.3.1.9). Catalysed by glucose-6-phosphate isomerase: pgi (PESP_a2479).
  alpha-D-Glucose 6-phosphate <=> D-Fructose 6-phosphate (R13199, EC 5.3.1.9). Catalysed by glucose-6-phosphate isomerase: pgi.
  D-Glucose 1-phosphate <=> ADP-glucose. ATP + D-Glucose 1-phosphate <=> Diphosphate + ADP-glucose (R00948, EC 2.7.7.27). Catalysed by glucose-1-phosphate adenylyltransferase: glgC (PESP_b0707).
  D-Glucose 1-phosphate => dTDP-glucose. dTTP + D-Glucose 1-phosphate <=> Diphosphate + dTDP-glucose (R02328, EC 2.7.7.24). Catalysed by glucose-1-phosphate thymidylyltransferase: rfbA (PESP_a0463).
  1,4-beta-D-Xylan => D-Xylose. D-Xylose + 1,4-beta-D-Xylan <=> 1,4-beta-D-Xylan + H2O (R01433, EC 3.2.1.37). Catalysed by xylan 1,4-beta-xylosidase: PESP_a2187.
  UDP-L-arabinose <=> UDP-L-arabinofuranose (R09009, EC 5.4.99.9). Catalysed by UDP-galactopyranose mutase: glf.
  D-Fructose => D-Fructose 6-phosphate. ATP + D-Fructose <=> ADP + D-Fructose 6-phosphate (R00760, EC 2.7.1.4). Catalysed by fructokinase: scrK (PESP_b0403), scrK (PESP_b0409).
  D-Glucose => alpha-D-Glucose 6-phosphate. Protein N(pi)-phospho-L-histidine + D-Glucose <=> Protein histidine + alpha-D-Glucose 6-phosphate (R02738, EC 2.7.1.199). Catalysed by sugar PTS system EIIA component: bglF.

[Modules complete in this genome]
  UDP-Glc biosynthesis, Glc => UDP-Glc (M00549)
  UDP-Gal biosynthesis, Gal => UDP-Gal (M00554)
  UDP-GlcNAc biosynthesis, prokaryotes, Fru-6P => UDP-GlcNAc (M00909)
  UDP-MurNAc biosynthesis, Fru-6P => UDP-MurNAc (M00995)
  UDP-MurNAc biosynthesis, anhMurNAc => UDP-MurNAc (M00996)
  UDP-Galf biosynthesis, UDP-Glc => UDP-Galf (M01004)
